MapMan bin: Photosynthesis > photorespiration > hydroxypyruvate reductase activities > peroxisomal hydroxypyruvate reductase (HPR1)
Species: Petunia axillaris
Database: MapMan bin assignment (PLAZA 5.0)
Identifier: 1.3.6.1
Parent bin: Photosynthesis > photorespiration > hydroxypyruvate reductase activities

Genes assigned to this bin (1):
- Peaxi162Scf00362g00646
